L-lysine biosynthesis via DAP pathway in Corynebacterium yudongzhengii

Class: Amino-acid biosynthesis. Proteins placed by automatic annotation (unreviewed entries).

Sub-pathway: (S)-tetrahydrodipicolinate from L-aspartate
Step 1 of 4: aspartate kinase (EC 2.7.2.4). Genes: DF222_08680 (A0A2U1T5I3)
  L-aspartate + ATP = 4-phospho-L-aspartate + ADP [RHEA:23776]
Step 2 of 4: aspartate-semialdehyde dehydrogenase (EC 1.2.1.11). Genes: asd (DF222_08675, A0A2U1T5H4)
  L-aspartate 4-semialdehyde + phosphate + NADP(+) = 4-phospho-L-aspartate + NADPH + H(+) [RHEA:24284]
Step 3 of 4: 4-hydroxy-tetrahydrodipicolinate synthase (EC 4.3.3.7). Genes: dapA (DF222_08840, A0A2U1T5D3)
  L-aspartate 4-semialdehyde + pyruvate = (2S,4S)-4-hydroxy-2,3,4,5-tetrahydrodipicolinate + H2O + H(+) [RHEA:34171]
Step 4 of 4: 4-hydroxy-tetrahydrodipicolinate reductase (EC 1.17.1.8). Genes: dapB (DF222_08830, A0A2U1T5A1)
  (S)-2,3,4,5-tetrahydrodipicolinate + NAD(+) + H2O = (2S,4S)-4-hydroxy-2,3,4,5-tetrahydrodipicolinate + NADH + H(+) [RHEA:35323]
  (S)-2,3,4,5-tetrahydrodipicolinate + NADP(+) + H2O = (2S,4S)-4-hydroxy-2,3,4,5-tetrahydrodipicolinate + NADPH + H(+) [RHEA:35331]

Sub-pathway: DL-2,6-diaminopimelate from (S)-tetrahydrodipicolinate
Step 1 of 1: diaminopimelate dehydrogenase (EC 1.4.1.16). Genes: DF222_08025 (A0A2U1T5P4)
  meso-2,6-diaminopimelate + NADP(+) + H2O = (S)-2-amino-6-oxoheptanedioate + NH4(+) + NADPH + H(+) [RHEA:13561]

Sub-pathway: LL-2,6-diaminopimelate from (S)-tetrahydrodipicolinate (succinylase route)
Step 1 of 3: 2,3,4,5-tetrahydropyridine-2,6-dicarboxylate N-succinyltransferase (EC 2.3.1.117). Genes: dapD (DF222_01645, A0A2U1T9H5)
  (S)-2,3,4,5-tetrahydrodipicolinate + succinyl-CoA + H2O = (S)-2-succinylamino-6-oxoheptanedioate + CoA [RHEA:17325]

Sub-pathway: DL-2,6-diaminopimelate from LL-2,6-diaminopimelate
Step 1 of 1: diaminopimelate epimerase (EC 5.1.1.7). Genes: dapF (DF222_08945, A0A2U1T5M5)
  (2S,6S)-2,6-diaminopimelate = meso-2,6-diaminopimelate [RHEA:15393]

Sub-pathway: L-lysine from DL-2,6-diaminopimelate
Step 1 of 1: diaminopimelate decarboxylase (EC 4.1.1.20). Genes: lysA (DF222_01415, A0A2U1T9H0)
  meso-2,6-diaminopimelate + H(+) = L-lysine + CO2 [RHEA:15101]
